Organism: Coccomyxa subellipsoidea C-169. PlantSEED functional roles with their genes and reactions; genes were assigned by protein similarity to curated Arabidopsis enzymes.

2-keto-3-deoxy-D-arabino-heptulosonate-7-phosphate synthase II (EC 2.5.1.54)
  genes: 53136, 37460
  H2O + Phosphoenolpyruvate + D-Erythrose4-phosphate => Phosphate + DAHP
3-dehydroquinate synthase (EC 4.2.3.4)
  genes: 35806
  DAHP => Phosphate + 5-Dehydroquinate
3-dehydroquinate dehydratase I (EC 4.2.1.10)
  genes: 14592, 17823
  5-Dehydroquinate <=> H2O + 3-Dehydroshikimate
Shikimate 5-dehydrogenase I alpha (EC 1.1.1.25)
  genes: 14592, 17823
  NADP + Shikimate <=> NADPH + H+ + 3-Dehydroshikimate
Shikimate kinase I (EC 2.7.1.71)
  genes: 17821, 43852
  ATP + Shikimate <=> ADP + H+ + 3-phosphoshikimate
5-Enolpyruvylshikimate-3-phosphate synthase (EC 2.5.1.19)
  genes: 63483, 43409
  Phosphoenolpyruvate + 3-phosphoshikimate <=> Phosphate + 5-O--1-Carboxyvinyl-3-phosphoshikimate
Chorismate synthase (EC 4.2.3.5)
  genes: 30232, 36212
  5-O--1-Carboxyvinyl-3-phosphoshikimate => Phosphate + Chorismate

PlantSEED subsystem: Chorismate biosynthesis.
Class: Amino acids
MetaCyc pathways covered: chorismate biosynthesis I; chorismate biosynthesis from 3-dehydroquinate